Selenocompound metabolism - Aphis gossypii (cotton aphid)
KEGG pathway ags00450
Organism: Aphis gossypii (cotton aphid) (Eukaryotes > Animals > Insects > other Insecta)
Derived from the reference map by orthology, which does not show that the pathway is active here.
Class: Metabolism > Metabolism of other amino acids

Reactions
Hydrogen selenide => Selenophosphoric acid. ATP + Hydrogen selenide + H2O <=> AMP + Selenophosphoric acid + Orthophosphate (R03595, EC 2.7.9.3). Catalysed by selenide, water dikinase: Sps1 (114122043).
O-Phosphoseryl-tRNA(Sec) + Selenophosphoric acid => L-Selenocysteinyl-tRNA(Sec). O-Phosphoseryl-tRNA(Sec) + Selenophosphoric acid + H2O <=> L-Selenocysteinyl-tRNA(Sec) + 2 Orthophosphate (R08224, EC 2.9.1.2). Catalysed by O-phospho-L-seryl-tRNASec:L-selenocysteinyl-tRNA synthase: 114122897.
Selenate => Adenylyl selenate. ATP + Selenate <=> Diphosphate + Adenylyl selenate (R04929, EC 2.7.7.4). Catalysed by 3'-phosphoadenosine 5'-phosphosulfate synthase: Papss (114129623).
Se-Methyl-L-selenocysteine => Methaneselenol. Se-Methyl-L-selenocysteine + H2O <=> Pyruvate + Ammonia + Methaneselenol (R09366, EC 4.4.1.1, 4.4.1.13). Catalysed by kynurenine---oxoglutarate transaminase / cysteine-S-conjugate beta-lyase / glutamine---phenylpyruvate transaminase: 114127271, 114127273; cystathionine gamma-lyase: 114119347, Cth (114125121), 126551477.
Se-Methyl-L-selenocysteine => Methylselenopyruvate. Se-Methyl-L-selenocysteine + 4-Methylthio-2-oxobutanoic acid <=> Methylselenopyruvate + L-Methionine (R09373, EC 2.6.1.-). Catalysed by kynurenine---oxoglutarate transaminase / cysteine-S-conjugate beta-lyase / glutamine---phenylpyruvate transaminase: 114127271, 114127273.
L-Selenocystathionine => Selenohomocysteine. L-Selenocystathionine + H2O <=> Selenohomocysteine + Ammonia + Pyruvate (R04941, EC 4.4.1.13). Catalysed by kynurenine---oxoglutarate transaminase / cysteine-S-conjugate beta-lyase / glutamine---phenylpyruvate transaminase: 114127271, 114127273.
L-Selenomethionine => Methaneselenol. L-Selenomethionine + H2O <=> Methaneselenol + Ammonia + 2-Oxobutanoate (R04770, EC 4.4.1.1). Catalysed by cystathionine gamma-lyase: 114119347, Cth, 126551477.
L-Selenomethionine => Selenomethionyl-tRNA(Met). ATP + L-Selenomethionine + tRNA(Met) <=> AMP + Diphosphate + Selenomethionyl-tRNA(Met) (R04773, EC 6.1.1.10). Catalysed by methionyl-tRNA synthetase: 114119528, MetRS-m (114125364), 114126562.
Selenite => Hydrogen selenide. Hydrogen selenide + 3 NADP+ + 3 H2O <=> Selenite + 3 NADPH + 5 H+ (R03596, EC 1.8.1.9). Catalysed by thioredoxin reductase (NADPH): Trxr1 (114123746).
Methylselenic acid => Methaneselenol. 2 NADPH + 2 H+ + Methylselenic acid <=> 2 NADP+ + 2 H2O + Methaneselenol (R09372, EC 1.8.1.9). Catalysed by thioredoxin reductase (NADPH): Trxr1.
